Valine, leucine and isoleucine biosynthesis - Phocaeicola vulgatus
KEGG pathway bvu00290
Organism: Phocaeicola vulgatus (Prokaryotes > Bacteria > Bacteroidota > Phocaeicola)
Projected from a reference pathway through KEGG orthologs, so not all of it need apply to this organism.
Class: Metabolism > Amino acid metabolism

Valine/isoleucine biosynthesis, pyruvate => valine / 2-oxobutanoate => isoleucine (module M00019, complete in this genome)
Step 1: Pyruvate => (S)-2-Acetolactate. (S)-2-Acetolactate + CO2 <=> 2 Pyruvate (R00226, EC 2.2.1.6). Catalysed by acetolactate synthase I/II/III large subunit: BVU_2555; acetolactate synthase I/III small subunit: BVU_2556.
Step 2: (S)-2-Acetolactate <=> 3-Hydroxy-3-methyl-2-oxobutanoic acid (R05071, EC 1.1.1.86). Catalysed by ketol-acid reductoisomerase: BVU_2558.
Step 3: 3-Hydroxy-3-methyl-2-oxobutanoic acid <=> (R)-2,3-Dihydroxy-3-methylbutanoate. (R)-2,3-Dihydroxy-3-methylbutanoate + NADP+ <=> 3-Hydroxy-3-methyl-2-oxobutanoic acid + NADPH + H+ (R04440, EC 1.1.1.86). Catalysed by ketol-acid reductoisomerase: BVU_2558.
Alternative to steps 2-3: (S)-2-Acetolactate => (R)-2,3-Dihydroxy-3-methylbutanoate. (R)-2,3-Dihydroxy-3-methylbutanoate + NADP+ <=> (S)-2-Acetolactate + NADPH + H+ (R04439, EC 1.1.1.86). Catalysed by ketol-acid reductoisomerase: BVU_2558.
Step 4: (R)-2,3-Dihydroxy-3-methylbutanoate => 3-Methyl-2-oxobutanoic acid. (R)-2,3-Dihydroxy-3-methylbutanoate <=> 3-Methyl-2-oxobutanoic acid + H2O (R04441, EC 4.2.1.9). Catalysed by dihydroxy-acid dehydratase: BVU_2554.
Step 5: 3-Methyl-2-oxobutanoic acid => L-Valine. L-Valine + 2-Oxoglutarate <=> 3-Methyl-2-oxobutanoic acid + L-Glutamate (R01214, EC 2.6.1.42). Catalysed by branched-chain amino acid aminotransferase: BVU_0269.
Step 6: New starting compound: 2-Oxobutanoate => (S)-2-Aceto-2-hydroxybutanoate. Pyruvate + 2-Oxobutanoate <=> (S)-2-Aceto-2-hydroxybutanoate + CO2 (R08648, EC 2.2.1.6). Catalysed by acetolactate synthase I/II/III large subunit: BVU_2555; acetolactate synthase I/III small subunit: BVU_2556.
Step 7: (S)-2-Aceto-2-hydroxybutanoate <=> (R)-3-Hydroxy-3-methyl-2-oxopentanoate (R05069, EC 1.1.1.86). Catalysed by ketol-acid reductoisomerase: BVU_2558.
Step 8: (R)-3-Hydroxy-3-methyl-2-oxopentanoate <=> (R)-2,3-Dihydroxy-3-methylpentanoate. (R)-2,3-Dihydroxy-3-methylpentanoate + NADP+ <=> (R)-3-Hydroxy-3-methyl-2-oxopentanoate + NADPH + H+ (R05068, EC 1.1.1.86). Catalysed by ketol-acid reductoisomerase: BVU_2558.
Step 9: (R)-2,3-Dihydroxy-3-methylpentanoate => (S)-3-Methyl-2-oxopentanoic acid. (R)-2,3-Dihydroxy-3-methylpentanoate <=> (S)-3-Methyl-2-oxopentanoic acid + H2O (R05070, EC 4.2.1.9). Catalysed by dihydroxy-acid dehydratase: BVU_2554.
Step 10: (S)-3-Methyl-2-oxopentanoic acid => L-Isoleucine. L-Isoleucine + 2-Oxoglutarate <=> (S)-3-Methyl-2-oxopentanoic acid + L-Glutamate (R02199, EC 2.6.1.42). Catalysed by branched-chain amino acid aminotransferase: BVU_0269.

Isoleucine biosynthesis, pyruvate => 2-oxobutanoate (module M00535, complete in this genome)
Step 1: Pyruvate => (R)-2-Methylmalate. Acetyl-CoA + Pyruvate + H2O <=> (R)-2-Methylmalate + CoA (R07399, EC 2.3.3.21). Catalysed by (R)-citramalate synthase: BVU_2007.
Step 2: (R)-2-Methylmalate => 2-Methylmaleate. (R)-2-Methylmalate <=> 2-Methylmaleate + H2O (R03896, EC 4.2.1.35). Catalysed by 3-isopropylmalate/(R)-2-methylmalate dehydratase large subunit: BVU_2005; 3-isopropylmalate/(R)-2-methylmalate dehydratase small subunit: BVU_2006.
Step 3: 2-Methylmaleate => D-erythro-3-Methylmalate. 2-Methylmaleate + H2O <=> D-erythro-3-Methylmalate (R03898, EC 4.2.1.35). Catalysed by 3-isopropylmalate/(R)-2-methylmalate dehydratase large subunit: BVU_2005; 3-isopropylmalate/(R)-2-methylmalate dehydratase small subunit: BVU_2006.
Step 4: D-erythro-3-Methylmalate => 2-Oxobutanoate. 2-Oxobutanoate + CO2 + NADH + H+ <=> D-erythro-3-Methylmalate + NAD+ (R00994, EC 1.1.1.85). Catalysed by 3-isopropylmalate dehydrogenase: BVU_2008.

Leucine biosynthesis, 2-oxoisovalerate => 2-oxoisocaproate (module M00432, complete in this genome)
Step 1: 3-Methyl-2-oxobutanoic acid + Acetyl-CoA => alpha-Isopropylmalate. alpha-Isopropylmalate + CoA <=> Acetyl-CoA + 3-Methyl-2-oxobutanoic acid + H2O (R01213, EC 2.3.3.13). Catalysed by 2-isopropylmalate synthase: BVU_2004.
Step 2: alpha-Isopropylmalate <=> (2R,3S)-3-Isopropylmalate. alpha-Isopropylmalate <=> 2-Isopropylmaleate + H2O (R03968, EC 4.2.1.33). Catalysed by 3-isopropylmalate/(R)-2-methylmalate dehydratase large subunit: BVU_2005; 3-isopropylmalate/(R)-2-methylmalate dehydratase small subunit: BVU_2006. Then: (2R,3S)-3-Isopropylmalate <=> 2-Isopropylmaleate + H2O (R04001, EC 4.2.1.33). Catalysed by 3-isopropylmalate/(R)-2-methylmalate dehydratase large subunit: BVU_2005; 3-isopropylmalate/(R)-2-methylmalate dehydratase small subunit: BVU_2006.
Step 3: (2R,3S)-3-Isopropylmalate => 4-Methyl-2-oxopentanoate. (2R,3S)-3-Isopropylmalate + NAD+ <=> (2S)-2-Isopropyl-3-oxosuccinate + NADH + H+ (R04426, EC 1.1.1.85). Catalysed by 3-isopropylmalate dehydrogenase: BVU_2008. Then: 4-Methyl-2-oxopentanoate + CO2 <=> (2S)-2-Isopropyl-3-oxosuccinate (R01652). Non-enzymatic.

Further reactions
L-Threonine => 2-Oxobutanoate. L-Threonine <=> 2-Oxobutanoate + Ammonia (R00996, EC 4.3.1.19). Catalysed by threonine dehydratase: BVU_3892.
L-Leucine <=> 4-Methyl-2-oxopentanoate. L-Leucine + 2-Oxoglutarate <=> 4-Methyl-2-oxopentanoate + L-Glutamate (R01090, EC 2.6.1.42). Catalysed by branched-chain amino acid aminotransferase: BVU_0269.

Modules complete in this genome
Valine/isoleucine biosynthesis, pyruvate => valine / 2-oxobutanoate => isoleucine (M00019)
Isoleucine biosynthesis, pyruvate => 2-oxobutanoate (M00535)
Isoleucine biosynthesis, threonine => 2-oxobutanoate => isoleucine (M00570)
Leucine biosynthesis, 2-oxoisovalerate => 2-oxoisocaproate (M00432)
